Sulfate assimilation in Macaca nemestrina

Class: Sulfur metabolism. Proteins placed by automatic annotation (unreviewed entries).

Member: adenylyl-sulfate kinase (EC 2.7.1.25); sulfate adenylyltransferase (EC 2.7.7.4). Genes: ENSMNEG00000030623.1 (A0A2K6BMR7)
  adenosine 5'-phosphosulfate + ATP = 3'-phosphoadenylyl sulfate + ADP + H(+) [RHEA:24152]
  sulfate + ATP + H(+) = adenosine 5'-phosphosulfate + diphosphate [RHEA:18133]
Other members. Genes: ENSMNEG00000030623.1 (A0A2K6BMM8), ENSMNEG00000037017.1 (A0A2K6CUN6)
